Lysine biosynthesis in Chlorobaculum parvum NCIB 8327
Subsystem of EMBL GEMs Chlorobaculum parvum NCIB 8327, a genome-scale metabolic model of Chlorobaculum parvum NCIB 8327. It holds 3 reactions and 1 gene.
The model file names no subsystems; reactions are grouped by the subsystem or pathway that their identifiers have in BiGG, VMH, KEGG or MetaCyc, so a group may be only a fragment of its pathway.

1. L-2,3,4,5-tetrahydrodipicolinate N2-acetyltransferase, EC 2.3.1.89
   Acetyl-CoA + H2O + 2,3,4,5-Tetrahydrodipicolinate -> Coenzyme A + N-Acetyl-L-2-amino-6-oxopimelate  (cytosol)

2. E N-acetyl-L,L-diaminopimelate aminotransferase, EC 2.6.1.-
   L-Glutamate + N-Acetyl-L-2-amino-6-oxopimelate <-> 2-Oxoglutarate + N6-Acetyl-LL-2,6-diaminoheptanedioate  (cytosol)
   Genes: WP_041466176.1

3. N-acetyl-L,L-diaminopimelate deacetylase, EC 3.5.1.47
   H2O + N6-Acetyl-LL-2,6-diaminoheptanedioate <-> LL-2,6-Diaminoheptanedioate + Acetate  (cytosol)